Mureine biosynthesis in Pseudidiomarina andamanensis W-5T

Genome GCF_009734345.1 (Gammaproteobacteria); 11 of 11 orthologous groups present.

- MurA, UDP-N-acetylglucosamine enolpyruvyl transferase (COG0766; EC 2.5.1.7): D3795_RS10520 (WP_156268566.1, 418 aa)
  phosphoenolpyruvate + UDP-N-acetyl-alpha-D-glucosamine = UDP-N-acetyl-3-O-(1-carboxyvinyl)-alpha-D-glucosamine + phosphate
- MurB, UDP-N-acetylmuramate dehydrogenase (COG0812; 1.3.1.98): D3795_RS05495 (WP_156266928.1, 333 aa)
  UDP-N-acetyl-alpha-D-muramate + NADP(+) = UDP-N-acetyl-3-O-(1-carboxyvinyl)-alpha-D-glucosamine + NADPH + H(+)
- MurC, UDP-N-acetylmuramate-alanine ligase (COG0773; EC 6.3.2.8): D3795_RS06805 (WP_156267329.1, 448 aa), D3795_RS10680 (WP_156268614.1, 497 aa)
  UDP-N-acetyl-alpha-D-muramate + L-alanine + ATP = UDP-N-acetyl-alpha-D-muramoyl-L-alanine + ADP + phosphate + H(+)
- MurD, UDP-N-acetylmuramoylalanine-D-glutamate ligase (COG0771; EC 6.3.2.9): D3795_RS10665 (WP_156268608.1, 454 aa)
  UDP-N-acetyl-alpha-D-muramoyl-L-alanine + D-glutamate + ATP = UDP-N-acetyl-alpha-D-muramoyl-L-alanyl-D-glutamate + ADP + phosphate + H(+)
- MurE, UDP-N-acetylmuramyl tripeptide synthase (COG0769; EC 6.3.2.13): D3795_RS00140 (WP_156265626.1, 401 aa), D3795_RS10650 (WP_173021025.1, 496 aa)
  UDP-N-acetyl-alpha-D-muramoyl-L-alanyl-D-glutamate + meso-2,6-diaminopimelate + ATP = UDP-N-acetyl-alpha-D-muramoyl-L-alanyl-gamma-D-glutamyl-meso-2,6-diaminopimelate + ADP + phosphate + H(+)
- MurF, UDP-N-acetylmuramyl pentapeptide synthase (COG0770; EC 6.3.2.10): D3795_RS10655 (WP_156268604.1, 480 aa)
  UDP-N-acetyl-alpha-D-muramoyl-L-alanyl-gamma-D-glutamyl-L-lysine + D-alanyl-D-alanine + ATP = UDP-N-acetyl-alpha-D-muramoyl-L-alanyl-gamma-D-glutamyl-L-lysyl-D-alanyl-D-alanine + ADP + phosphate + H(+)
- Rfe, UDP-N-acetylmuramyl pentapeptide phosphotransferase/UDP-N-acetylglucosamine-1-phosphate transferase (COG0472; EC 2.7.8.13): D3795_RS10660 (WP_156268606.1, 360 aa), D3795_RS11360 (WP_156268844.1, 353 aa)
  UDP-N-acetyl-alpha-D-muramoyl-L-alanyl-gamma-D-glutamyl-L-lysyl-D-alanyl-D-alanine + di-trans,octa-cis-undecaprenyl phosphate = Mur2Ac(oyl-L-Ala-gamma-D-Glu-L-Lys-D-Ala-D-Ala)-di-trans,octa-cis-undecaprenyl diphosphate + UMP
- MurG, UDP-N-acetylglucosamine:LPS N-acetylglucosamine transferase (COG0707; EC 2.4.1.227): D3795_RS10675 (WP_156268612.1, 368 aa)
  Mur2Ac(oyl-L-Ala-gamma-D-Glu-L-Lys-D-Ala-D-Ala)-di-trans,octa-cis-undecaprenyl diphosphate + UDP-N-acetyl-alpha-D-glucosamine = beta-D-GlcNAc-(1->4)-Mur2Ac(oyl-L-Ala-gamma-D-Glu-L-Lys-D-Ala-D-Ala)-di-trans,octa-cis-undecaprenyl diphosphate + UDP + H(+)
- MurI, Glutamate racemase (COG0796; EC 5.1.1.3): D3795_RS04445 (WP_126758528.1, 249 aa)
  L-glutamate = D-glutamate
- DdlA, D-alanine-D-alanine ligase (COG1181; EC 6.3.2.4): D3795_RS10685 (WP_156268616.1, 307 aa)
  2 D-alanine + ATP = D-alanyl-D-alanine + ADP + phosphate + H(+)
- Alr, Alanine racemase (COG0787; EC 5.1.1.1): D3795_RS09600 (WP_310942421.1, 369 aa)
  L-alanine = D-alanine
